EMBL GEMs Buchnera aphidicola str Bp Baizongia pistaciae: Oxidative Phosphorylation
Organism: Buchnera aphidicola str Bp Baizongia pistaciae
10 reactions and 27 genes.
The model file names no subsystems; reactions are grouped by the subsystem or pathway that their identifiers have in BiGG, VMH, KEGG or MetaCyc, so a group may be only a fragment of its pathway.

1. ATP synthase (four protons for one ATP) (periplasm), EC 3.6.3.14
   ADP [cytosol] + Phosphate [cytosol] + 4 H+ [periplasm] -> ATP [cytosol] + 3 H+ [cytosol] + H2O [cytosol]
   Genes: WP_011091147.1 and WP_011091148.1 and WP_011091149.1 and WP_011091150.1 and WP_011091151.1 and WP_011091152.1 and WP_011091153.1 and WP_011091154.1

2. Calcium transport via ABC system, EC 3.6.3.8
   ATP [cytosol] + H2O [cytosol] + Calcium [extracellular space] -> ADP [cytosol] + Calcium [cytosol] + H+ [cytosol] + Phosphate [cytosol]

3. Cytochrome oxidase bo3 (ubiquinol-8: 4 protons) (periplasm)
   4 H+ [cytosol] + 0.5 O2 [cytosol] + Ubiquinol-8 [cytosol] -> H2O [cytosol] + Ubiquinone-8 [cytosol] + 4 H+ [periplasm]
   Genes: WP_011091525.1 and WP_011091527.1 and WP_044010653.1 and WP_071812938.1

4. NADH dehydrogenase (ubiquinone-8 & 3 protons), EC 1.6.5.3
   4 H+ [cytosol] + NADH [cytosol] + Ubiquinone-8 [cytosol] -> NAD+ [cytosol] + Ubiquinol-8 [cytosol] + 3 H+ [extracellular space]
   Genes: WP_011091278.1 and WP_011091279.1 and WP_011091280.1 and WP_011091281.1 and WP_011091282.1 and WP_011091283.1 and WP_011091284.1 and WP_011091285.1 and WP_011091286.1 and WP_011091287.1 and WP_011091288.1 and WP_011091289.1 and WP_011091290.1

5. NADH dehydrogenase (ubiquinone-8 & 3 protons) (periplasm), EC 1.6.5.3
   4 H+ [cytosol] + NADH [cytosol] + Ubiquinone-8 [cytosol] -> NAD+ [cytosol] + Ubiquinol-8 [cytosol] + 3 H+ [periplasm]
   Genes: WP_011091278.1 and WP_011091279.1 and WP_011091280.1 and WP_011091281.1 and WP_011091282.1 and WP_011091283.1 and WP_011091284.1 and WP_011091285.1 and WP_011091286.1 and WP_011091287.1 and WP_011091288.1 and WP_011091289.1 and WP_011091290.1

6. NADH dehydrogenase (menaquinone-8 & 3 protons) (periplasm), EC 1.6.5.3
   4 H+ [cytosol] + Menaquinone 8 [cytosol] + NADH [cytosol] -> Menaquinol 8 [cytosol] + NAD+ [cytosol] + 3 H+ [periplasm]
   Genes: WP_011091278.1 and WP_011091279.1 and WP_011091280.1 and WP_011091281.1 and WP_011091282.1 and WP_011091283.1 and WP_011091284.1 and WP_011091285.1 and WP_011091286.1 and WP_011091287.1 and WP_011091288.1 and WP_011091289.1 and WP_011091290.1

7. NADH dehydrogenase (demethylmenaquinone-8 & 3 protons) (periplasm), EC 1.6.5.3
   2-Demethylmenaquinone 8 [cytosol] + 4 H+ [cytosol] + NADH [cytosol] -> 2-Demethylmenaquinol 8 [cytosol] + NAD+ [cytosol] + 3 H+ [periplasm]
   Genes: WP_011091278.1 and WP_011091279.1 and WP_011091280.1 and WP_011091281.1 and WP_011091282.1 and WP_011091283.1 and WP_011091284.1 and WP_011091285.1 and WP_011091286.1 and WP_011091287.1 and WP_011091288.1 and WP_011091289.1 and WP_011091290.1

8. NADH dehydrogenase (menaquinone-8 & 2 protons), EC 1.6.5.3
   3 H+ [cytosol] + Menaquinone 8 [cytosol] + NADH [cytosol] -> Menaquinol 8 [cytosol] + NAD+ [cytosol] + 2 H+ [extracellular space]
   Genes: WP_011091278.1 and WP_011091279.1 and WP_011091280.1 and WP_011091281.1 and WP_011091282.1 and WP_011091283.1 and WP_011091284.1 and WP_011091285.1 and WP_011091286.1 and WP_011091287.1 and WP_011091288.1 and WP_011091289.1 and WP_011091290.1

9. Succinate dehydrogenase (irreversible)
   Ubiquinone-8 + Succinate -> Fumarate + Ubiquinol-8  (cytosol)

10. Thioredoxin reductase (NADPH), EC 1.8.1.9
   H+ + NADPH + Oxidized thioredoxin -> NADP+ + Reduced thioredoxin  (cytosol)
   Genes: WP_011091417.1 or (WP_011091417.1 and WP_011091639.1)